Pyridoxine 5'-phosphate biosynthesis in Vreelandella populi

Class: Cofactor biosynthesis. Proteins placed by automatic annotation (unreviewed entries).

Sub-pathway: pyridoxine 5'-phosphate from D-erythrose 4-phosphate
Step 2 of 5: 4-phosphoerythronate dehydrogenase (EC 1.1.1.290). Genes: pdxB (ELY37_03910, A0A3S0WLI1)
  4-phospho-D-erythronate + NAD(+) = (R)-3-hydroxy-2-oxo-4-phosphooxybutanoate + NADH + H(+) [RHEA:18829]
Step 3 of 5: phosphoserine transaminase (EC 2.6.1.52). Genes: serC (ELY37_13565, A0A3S0ZDB1)
  O-phospho-L-serine + 2-oxoglutarate = 3-phosphooxypyruvate + L-glutamate [RHEA:14329]
  4-(phosphooxy)-L-threonine + 2-oxoglutarate = (R)-3-hydroxy-2-oxo-4-phosphooxybutanoate + L-glutamate [RHEA:16573]
Step 4 of 5: 4-hydroxythreonine-4-phosphate dehydrogenase (EC 1.1.1.262). Genes: pdxA (ELY37_02480, A0A433LFP8)
  4-(phosphooxy)-L-threonine + NAD(+) = 3-amino-2-oxopropyl phosphate + CO2 + NADH [RHEA:32275]
Step 5 of 5: pyridoxine 5'-phosphate synthase (EC 2.6.99.2). Genes: pdxJ (ELY37_12630, A0A3S1E6H3)
  3-amino-2-oxopropyl phosphate + 1-deoxy-D-xylulose 5-phosphate = pyridoxine 5'-phosphate + phosphate + 2 H2O + H(+) [RHEA:15265]
